# Lipid metabolism > fatty acid biosynthesis > endoplasmic reticulum-localized fatty acid elongase (FAE) system > fatty acid elongation complex > condensing enzyme activities

Organism: Lupinus albus
Source: MapMan bin assignment (PLAZA 5.0)

Lipid metabolism > fatty acid biosynthesis > endoplasmic reticulum-localized fatty acid elongase (FAE) system > fatty acid elongation complex > condensing enzyme activities > 3-ketoacyl-CoA synthase (KCS) (28):
- Lalb_Chr21g0312701
- Lalb_Chr21g0311941
- Lalb_Chr19g0138651
- Lalb_Chr18g0044661
- Lalb_Chr06g0166121
- Lalb_Chr22g0350031
- Lalb_Chr02g0140811
- Lalb_Chr08g0234901
- Lalb_Chr02g0149991
- Lalb_Chr02g0143941
- Lalb_Chr23g0275201
- Lalb_Chr21g0308951
- Lalb_Chr13g0302161
- Lalb_Chr19g0127681
- Lalb_Chr20g0123461
- Lalb_Chr11g0063891
- Lalb_Chr18g0059601
- Lalb_Chr06g0168961
- Lalb_Chr08g0244631
- Lalb_Chr23g0268821
- Lalb_Chr19g0137601
- Lalb_Chr15g0083431
- Lalb_Chr06g0164151
- Lalb_Chr03g0036081
- Lalb_Chr01g0002521
- Lalb_Chr22g0361361
- Lalb_Chr07g0178711
- Lalb_Chr02g0146011

Lipid metabolism > fatty acid biosynthesis > endoplasmic reticulum-localized fatty acid elongase (FAE) system > fatty acid elongation complex > condensing enzyme activities > condensing enzyme (ELO) (5):
Lalb_Chr16g0377991, Lalb_Chr18g0060891, Lalb_Chr23g0266711, Lalb_Chr05g0227761, Lalb_Chr09g0322681

Identifier: 5.1.6.1.4
Parent bin: Lipid metabolism > fatty acid biosynthesis > endoplasmic reticulum-localized fatty acid elongase (FAE) system > fatty acid elongation complex
Child terms with annotated genes: Lipid metabolism > fatty acid biosynthesis > endoplasmic reticulum-localized fatty acid elongase (FAE) system > fatty acid elongation complex > condensing enzyme activities > 3-ketoacyl-CoA synthase (KCS) (28); Lipid metabolism > fatty acid biosynthesis > endoplasmic reticulum-localized fatty acid elongase (FAE) system > fatty acid elongation complex > condensing enzyme activities > condensing enzyme (ELO) (5)
